KBase model GCF_000214415.1: Amino sugar and nucleotide sugar metabolism
Organism: Methanotorris igneus Kol 5
8 reactions and 4 genes.
The model file names no subsystems; reactions are grouped by the subsystem or pathway that their identifiers have in BiGG, VMH, KEGG or MetaCyc, so a group may be only a fragment of its pathway.

1. Acetyl-CoA:D-glucosamine-1-phosphate N-acetyltransferase, EC 2.3.1.157
   Acetyl-CoA + D-Glucosamine1-phosphate -> CoA + H+ + N-Acetyl-D-glucosamine1-phosphate  (cytosol)
   Genes: glmU
   KEGG R05332

2. UTP:N-acetyl-alpha-D-glucosamine-1-phosphate uridylyltransferase, EC 2.7.7.23
   UTP + N-Acetyl-D-glucosamine1-phosphate <-> PPi + UDP-N-acetylglucosamine  (cytosol)
   Genes: glmU
   KEGG R00416

3. UDP-N-acetyl-D-glucosamine 2-epimerase, EC 3.2.1.183, 5.1.3.14
   H2O + UDP-N-acetylglucosamine -> UDP + N-Acetyl-D-mannosamine  (cytosol)
   Genes: wecB
   KEGG R00414

4. UDP-N-acetyl-D-glucosamine 4-epimerase, EC 5.1.3.2, 5.1.3.7
   UDP-N-acetylglucosamine <-> UDP-N-acetyl-D-galactosamine  (cytosol)
   Genes: METIG_RS08315
   KEGG R00418

5. UDP-N-acetyl-D-glucosamine 2-epimerase, EC 5.1.3.14
   UDP-N-acetylglucosamine <-> UDP-N-acetyl-D-mannosamine  (cytosol)
   Genes: wecB
   KEGG R00420

6. Phosphoenolpyruvate:UDP-N-acetyl-D-glucosamine 1-carboxyvinyl-transferase, EC 2.5.1.7
   UDP-N-acetylglucosamine + Phosphoenolpyruvate -> Phosphate + UDP-N-acetylglucosamine enolpyruvate  (cytosol)
   KEGG R00660

7. UDP-N-acetylmuramate:NADP+ oxidoreductase, EC 1.1.1.158, 1.3.1.98
   NADPH + H+ + UDP-N-acetylglucosamine enolpyruvate -> NADP + UDP-MurNAc  (cytosol)
   KEGG R03192

8. D-Glucosamine 1-phosphate 1,6-phosphomutase, EC 5.4.2.10
   D-Glucosamine1-phosphate <-> D-Glucosamine phosphate  (cytosol)
   Genes: glmM
   KEGG R02060